Organism: Nocardia brasiliensis ATCC 700358. Proteins placed by automatic annotation (unreviewed entries).

Member: 3-hydroxyisobutyrate dehydrogenase (EC 1.1.1.31). Genes: O3I_006110 (K0EQW6)
  3-hydroxy-2-methylpropanoate + NAD(+) = 2-methyl-3-oxopropanoate + NADH + H(+) [RHEA:17681]

Pathway: L-valine degradation (amino-acid degradation) in Nocardia brasiliensis ATCC 700358.
